A KEGG organism pathway
Organism: Desulfurococcus mucosus (Prokaryotes > Archaea > Thermoproteota > Desulfurococcus)
Genes are placed on KEGG's reference pathway by orthology. The organism may not use every step.
Only part of this genome's gene assignments is listed here.

[Reactions]
2-Oxoadipate => Glutaryl-CoA. 2-Oxoadipate + CoA + NAD+ <=> Glutaryl-CoA + CO2 + NADH + H+ (R01933, EC 1.2.1.-). Catalysed by dihydrolipoyl dehydrogenase: Desmu_0677.
Acetoacetyl-CoA => Acetyl-CoA. 2 Acetyl-CoA <=> CoA + Acetoacetyl-CoA (R00238, EC 2.3.1.9). Catalysed by acetyl-CoA C-acetyltransferase: Desmu_0383.

The pathway described above: Tryptophan metabolism - Desulfurococcus mucosus
KEGG pathway dmu00380
Class: Metabolism > Amino acid metabolism
